MapMan bin: Protein biosynthesis > ribosome biogenesis > small ribosomal subunit (SSU) > SSU processome > pre-40S ribosomal subunit nuclear assembly > MPP10 module > assembly factor (Mpp10)
Species: Punica granatum
Database: MapMan bin assignment (PLAZA 5.0)
Identifier: 17.1.3.2.1.1.3
Parent bin: Protein biosynthesis > ribosome biogenesis > small ribosomal subunit (SSU) > SSU processome > pre-40S ribosomal subunit nuclear assembly > MPP10 module

Genes assigned to this bin (2):
- PGR044G0267
- PGR044G0958
